EMBL GEMs Fulvivirga imtechensis AK7: Arginine and proline metabolism
Organism: Fulvivirga imtechensis AK7
23 reactions and 26 genes.
The model file names no subsystems; reactions are grouped by the subsystem or pathway that their identifiers have in BiGG, VMH, KEGG or MetaCyc, so a group may be only a fragment of its pathway.

1. Acetylornithine deacetylase (ACODA), EC 3.5.1.16
   N2-Acetyl-L-ornithine + H2O => Acetate + Ornithine  (cytosol)
   Genes: WP_083867542.1

2. Ornithine carbamoyltransferase (OCBT), EC 2.1.3.3
   Carbamoyl phosphate + Ornithine <=> L-Citrulline + H+ + Phosphate  (cytosol)
   Genes: WP_009579130.1

3. Argininosuccinate synthase (ARGSS), EC 6.3.4.5
   L-Aspartate + ATP + L-Citrulline => AMP + N(omega)-(L-Arginino)succinate + H+ + Diphosphate  (cytosol)
   Genes: WP_009581994.1 or WP_009582001.1

4. Argininosuccinate lyase (ARGSL), EC 4.3.2.1
   N(omega)-(L-Arginino)succinate <=> L-Arginine + Fumarate  (cytosol)
   Genes: WP_009582001.1

5. Arginine decarboxylase (ARGDC), EC 4.1.1.19
   L-Arginine + H+ => Agmatine + CO2  (cytosol)
   Genes: WP_009577657.1

6. Agmatinase (AGMT), EC 3.5.3.11
   Agmatine + H2O => Putrescine + Urea  (cytosol)
   Genes: WP_009579001.1 or WP_009583183.1

7. Putrescine Transaminase (PTRCTA), EC 2.6.1.82
   2-Oxoglutarate + Putrescine => 4-Aminobutanal + L-Glutamate  (cytosol)
   Genes: WP_009583494.1

8. Aminobutyraldehyde dehydrogenase (ABUTD), EC 1.2.1.3
   4-Aminobutanal + H2O + NAD+ => 4-Aminobutanoate + 2 H+ + NADH  (cytosol)
   Genes: WP_009578444.1

9. 4-aminobutyrate transaminase (ABTA), EC 2.6.1.19
   4-Aminobutanoate + 2-Oxoglutarate => L-Glutamate + Succinic semialdehyde  (cytosol)
   Genes: WP_009578184.1 or WP_009581597.1

10. N-acetylglutamate synthase (ACGS), EC 2.3.1.1
   Acetyl-CoA + L-Glutamate => N-Acetyl-L-glutamate + CoA + H+  (cytosol)
   Genes: WP_009578186.1

11. Acetylglutamate kinase (ACGK), EC 2.7.2.8
   N-Acetyl-L-glutamate + ATP => N-Acetyl-L-glutamyl 5-phosphate + ADP  (cytosol)
   Genes: WP_009581999.1 or WP_040495463.1

12. N-acetyl-g-glutamyl-phosphate reductase (AGPR), EC 1.2.1.38
   N-Acetyl-L-glutamate 5-semialdehyde + NADP+ + Phosphate <=> N-Acetyl-L-glutamyl 5-phosphate + H+ + NADPH  (cytosol)
   Genes: WP_009578185.1 or WP_009581995.1

13. Acetylornithine transaminase (ACOTA), EC 2.6.1.11
   N2-Acetyl-L-ornithine + 2-Oxoglutarate <=> N-Acetyl-L-glutamate 5-semialdehyde + L-Glutamate  (cytosol)
   Genes: WP_009578184.1 or WP_009583494.1

14. N-acetylornithine deacetylase (NACODA)
   N-Acetyl-L-glutamate 5-semialdehyde + H2O => Acetate + L-Glutamate 5-semialdehyde  (cytosol)
   Genes: WP_083867542.1

15. L-glutamate 5-semialdehyde dehydratase (spontaneous) (G5SADs)
   L-Glutamate 5-semialdehyde => 1-Pyrroline-5-carboxylate + H+ + H2O  (cytosol)
   Genes: none (spontaneous)

16. 1-pyrroline-5-carboxylate dehydrogenase (P5CD), EC 1.5.1.12
   1-Pyrroline-5-carboxylate + 2 H2O + NAD+ => L-Glutamate + H+ + NADH  (cytosol)
   Genes: WP_009577761.1 or WP_009582511.1 or WP_009582660.1

17. Pyrroline-5-carboxylate reductase (P5CR), EC 1.5.1.2
   1-Pyrroline-5-carboxylate + 2 H+ + NADPH => NADP+ + L-Proline  (cytosol)
   Genes: WP_009579909.1 or WP_009581996.1

18. Proline dehydrogenase (PROD2), EC 1.5.99.8
   FAD + L-Proline => 1-Pyrroline-5-carboxylate + FADH2 + H+  (cytosol)
   Genes: WP_009577761.1 or WP_009582660.1

19. Pyrroline-5-carboxylate reductase(nadh) (P5CRx), EC 1.5.99.8
   1-Pyrroline-5-carboxylate + 2 H+ + NADH => NAD+ + L-Proline  (cytosol)
   Genes: WP_009581996.1

20. Succinate-semialdehyde dehydrogenase (NADP) (SSALy), EC 1.2.1.79
   H2O + NADP+ + Succinic semialdehyde => 2 H+ + NADPH + Succinate  (cytosol)
   Genes: WP_009582433.1

21. Ornithine cyclodeaminase (ORNCD), EC 4.3.1.12
   Ornithine => Ammonium + L-Proline  (cytosol)
   Genes: WP_009579132.1 or WP_040497364.1

22. Ornithine transaminase (ORNTA), EC 2.6.1.13
   2-Oxoglutarate + Ornithine => L-Glutamate + L-Glutamate 5-semialdehyde  (cytosol)
   Genes: WP_009578184.1 or WP_009583494.1

23. Carbamoyl-phosphate synthase (glutamine-hydrolysing) (CBPS), EC 6.3.5.5
   2 ATP + L-Glutamine + H2O + Bicarbonate => 2 ADP + Carbamoyl phosphate + L-Glutamate + 2 H+ + Phosphate  (cytosol)
   Genes: WP_009578736.1 or WP_040497068.1 or (WP_009578736.1 and WP_040497068.1)